Tetrahydrofolate biosynthesis in Marinomonas spartinae

Class: Cofactor biosynthesis. Proteins placed by automatic annotation (unreviewed entries).

Sub-pathway: 2-amino-4-hydroxy-6-hydroxymethyl-7,8-dihydropteridine diphosphate from 7,8-dihydroneopterin triphosphate
Step 3 of 4: dihydroneopterin aldolase (EC 4.1.2.25); 7,8-dihydroneopterin epimerase (EC 5.1.99.8). Genes: folB (MSP8886_01014, A0A1A8T6W9)
  7,8-dihydroneopterin = 6-hydroxymethyl-7,8-dihydropterin + glycolaldehyde [RHEA:10540]
  7,8-dihydroneopterin = 7,8-dihydromonapterin [RHEA:45328]

Sub-pathway: 7,8-dihydrofolate from 2-amino-4-hydroxy-6-hydroxymethyl-7,8-dihydropteridine diphosphate and 4-aminobenzoate
Step 1 of 2: dihydropteroate synthase (EC 2.5.1.15). Genes: folP (MSP8886_00986, A0A1A8T630)
  (7,8-dihydropterin-6-yl)methyl diphosphate + 4-aminobenzoate = 7,8-dihydropteroate + diphosphate [RHEA:19949]
Step 2 of 2: tetrahydrofolate synthase (EC 6.3.2.17); dihydrofolate synthase (EC 6.3.2.12). Genes: folC (MSP8886_01567, A0A1A8TCM7)
  (6S)-5,6,7,8-tetrahydrofolyl-(gamma-L-Glu)(n) + L-glutamate + ATP = (6S)-5,6,7,8-tetrahydrofolyl-(gamma-L-Glu)(n+1) + ADP + phosphate + H(+) [RHEA:10580]
  7,8-dihydropteroate + L-glutamate + ATP = 7,8-dihydrofolate + ADP + phosphate + H(+) [RHEA:23584]
  (6R)-5,10-methylenetetrahydrofolyl-(gamma-L-Glu)(n) + L-glutamate + ATP = (6R)-5,10-methylenetetrahydrofolyl-(gamma-L-Glu)(n+1) + ADP + phosphate + H(+) [RHEA:51912]
  10-formyltetrahydrofolyl-(gamma-L-Glu)(n) + L-glutamate + ATP = 10-formyltetrahydrofolyl-(gamma-L-Glu)(n+1) + ADP + phosphate + H(+) [RHEA:51904]

Sub-pathway: 5,6,7,8-tetrahydrofolate from 7,8-dihydrofolate
Step 1 of 1: dihydrofolate reductase (EC 1.5.1.3). Genes: dhfrIII (MSP8886_03774, A0A1A8TSK6)
  (6S)-5,6,7,8-tetrahydrofolate + NADP(+) = 7,8-dihydrofolate + NADPH + H(+) [RHEA:15009]

Not placed at a step:
Other members. Genes: folK (MSP8886_04090, A0A1A8TUQ6)
